AGORA2 Granulicatella elegans ATCC 700633: Nucleotide interconversion
Organism: Granulicatella elegans ATCC 700633
53 reactions and 26 genes.
Reactions are grouped by the subsystem they have in other AGORA2 strains.

1. 2,3-Cyclic UMP 3-nucleotidohydrolase (23PDE2), EC 3.1.4.16
   2,3-cyclic UMP(1-) + H2O -> 3-UMP(2-) + H+  (cytoplasm)
   Genes: g.2649.peg.285
   MetaNetX MNXR34

2. 2,3-Cyclic CMP 3-nucleotidohydrolase (23PDE4), EC 3.1.4.16
   2,3-Cyclic CMP + H2O -> 3-cmp + H+  (cytoplasm)
   Genes: g.2649.peg.285
   MetaNetX MNXR35

3. 2,3-Cyclic AMP 3-nucleotidohydrolase (23PDE7), EC 3.1.4.16
   2,3-Cyclic AMP + H2O -> 3-AMP(2-) + H+  (cytoplasm)
   Genes: g.2649.peg.285
   MetaNetX MNXR36

4. 2,3-Cyclic GMP 3-nucleotidohydrolase (23PDE9), EC 3.1.4.16
   2,3-Cyclic GMP + H2O -> 3-GMP + H+  (cytoplasm)
   Genes: g.2649.peg.285
   MetaNetX MNXR37

5. deoxycytidine kinase (ADAD), EC 2.7.1.74
   ATP + Deoxycytidine <-> ADP + dCMP + H+  (cytoplasm)

6. Cytidylate Kinase (dCMP) (CYTK2), EC 2.7.4.13, 2.7.4.14, 2.7.4.25
   ATP + dCMP <-> ADP + dCDP  (cytoplasm)
   Genes: g.2649.peg.521
   Rhea 25097; KEGG R01665; MetaNetX MNXR97053

7. adenylate kinase (dCTP) (ADK8)
   AMP + dCTP <-> ADP + dCDP  (cytoplasm)
   Genes: 626369.3.991_17.peg

8. Adenylate Kinase (ADK1), EC 2.7.4.3
   AMP + ATP <-> 2 ADP  (cytoplasm)
   Genes: 626369.3.991_17.peg
   Rhea 12976; KEGG R00127; MetaNetX MNXR95450

9. adenylate kinase (dTTP) (ADK10)
   AMP + dTTP <-> ADP + dTDP  (cytoplasm)
   Genes: 626369.3.991_17.peg

10. Adentylate Kinase (GTP) (ADK3), EC 2.7.4.10, 2.7.4.4
   AMP + GTP <-> ADP + GDP  (cytoplasm)
   Genes: 626369.3.991_17.peg
   MetaNetX MNXR95452

11. adenylate kinase (CTP) (ADK5)
   AMP + CTP <-> ADP + CDP  (cytoplasm)
   Genes: 626369.3.991_17.peg

12. Cytidylate Kinase (CMP) (CYTK1), EC 2.7.4.14, 2.7.4.25
   ATP + CMP <-> ADP + CDP  (cytoplasm)
   Genes: g.2649.peg.521
   Rhea 11603; KEGG R00512; MetaNetX MNXR97047

13. Ribonucleoside-Diphosphate Reductase (CDP) (RNDR3), EC 1.17.4.1
   CDP + Reduced thioredoxin -> dCDP + H2O + Oxidized thioredoxin  (cytoplasm)
   Genes: g.2649.peg.1529 and (g.2649.peg.717 or g.2649.peg.1633) and g.2649.peg.1495
   KEGG R02024; MetaNetX MNXR104064

14. Adenosine Kinase (ADNK1), EC 2.7.1.20, 2.7.1.74
   Adenosine + ATP -> ADP + AMP + H+  (cytoplasm)
   Genes: g.2649.peg.457
   Rhea 20827; KEGG R00185; MetaNetX MNXR95456

15. ADPribose Diphosphatase (ADPRDP), EC 3.6.1.13
   ADPribose + H2O -> AMP + 2 H+ + alpha-D-Ribose 5-phosphate  (cytoplasm)
   Genes: g.2649.peg.514
   MetaNetX MNXR95480

16. 3, 5-Bisphosphate Nucleotidase (BPNT), EC 3.1.3.7, 3.1.3.97
   H2O + adenosine 3,5-bismonophosphate(4-) -> AMP + phosphate  (cytoplasm)
   Rhea 10043; KEGG R00188; MetaNetX MNXR96321

17. ATPcytidine 5-Phosphotransferase (CYTDK1), EC 2.7.1.213, 2.7.1.48
   ATP + Cytidine -> ADP + CMP + H+  (cytoplasm)
   Genes: g.2649.peg.1395
   Rhea 24677; KEGG R00513; MetaNetX MNXR97041

18. cytidine kinase (GTP) (CYTDK2), EC 2.7.1.213, 2.7.1.48
   Cytidine + GTP -> CMP + GDP + H+  (cytoplasm)
   Genes: g.2649.peg.1395
   Rhea 28165; KEGG R00517; MetaNetX MNXR97042

19. ITPcytidine 5-phosphotransferase (CYTDK3), EC 2.7.4.14
   Cytidine + ITP(3-) -> CMP + H+ + IDP(3-)  (cytoplasm)
   Genes: g.2649.peg.521
   MetaNetX MNXR73711

20. UTPcytidine 5-phosphotransferase (CYTDK4), EC 2.7.1.48
   Cytidine + UTP -> CMP + H+ + UDP  (cytoplasm)
   Genes: g.2649.peg.1395
   MetaNetX MNXR73672

21. Deoxyguanylate Kinase (dGMP:ATP) (DGK1), EC 2.7.4.12, 2.7.4.13, 2.7.4.8
   ATP + dGMP <-> ADP + dGDP  (cytoplasm)
   Genes: g.2649.peg.114 or g.2649.peg.114
   Rhea 12700; KEGG R02090; MetaNetX MNXR97320

22. adenylate kinase (dGTP) (ADK9)
   AMP + dGTP <-> ADP + dGDP  (cytoplasm)
   Genes: 626369.3.991_17.peg

23. Deoxyuridine Kinase (ATP:Deoxyuridine) (DURIK1), EC 2.7.1.145, 2.7.1.21
   ATP + Deoxyuridine -> ADP + dUMP + H+  (cytoplasm)
   Genes: g.2649.peg.618
   Rhea 28209; KEGG R02099; MetaNetX MNXR97817

24. Thymidylate Synthase (TMDS), EC 2.1.1.45
   dUMP + 5,10-Methylenetetrahydrofolate -> 7,8-Dihydrofolate + dTMP  (cytoplasm)
   Genes: 626369.3.316_20.peg
   KEGG R02101; MetaNetX MNXR104889

25. DTMP Kinase (DTMPK), EC 2.7.4.12, 2.7.4.13, 2.7.4.9
   ATP + dTMP -> ADP + dTDP  (cytoplasm)
   Genes: g.2649.peg.109
   Rhea 13520; KEGG R02094; MetaNetX MNXR97804

26. ATP:dUMP Phosphotransferase (URIDK3), EC 3.2.1.18
   ATP + dUMP <-> ADP + dUDP  (cytoplasm)
   Genes: g.2649.peg.114
   MetaNetX MNXR70065

27. adenylate kinase (dUTP) (ADK11)
   AMP + dUTP <-> ADP + dUDP  (cytoplasm)
   Genes: 626369.3.991_17.peg

28. Deoxyuridine Phosphorylase (DURIPP), EC 2.4.2.1, 2.4.2.2, 2.4.2.3, 2.4.2.4
   Deoxyuridine + phosphate <-> 2-Deoxy-D-ribose 1-phosphate + uracil  (cytoplasm)
   Genes: g.2649.peg.1491 or g.2649.peg.1592
   Rhea 22827; KEGG R02484; MetaNetX MNXR97818

29. Guanosine ribohydrolase (GNNUC), EC 3.2.2.1
   Guanosine + H2O -> Guanine + D-ribose  (cytoplasm)
   Genes: g.2649.peg.1052
   MetaNetX MNXR69180

30. Inosine hydrolase (INSH), EC 3.2.2.8
   H2O + Inosine -> Hypoxanthine + D-ribose  (cytoplasm)
   Genes: g.2649.peg.1052
   MetaNetX MNXR69281

31. Purine-Nucleoside Phosphorylase (Adenosine) (PUNP1), EC 2.4.2.1
   Adenosine + phosphate <-> Adenine + alpha-D-Ribose 1-phosphate  (cytoplasm)
   Genes: g.2649.peg.1592 or g.2649.peg.1491
   Rhea 27645; KEGG R01561; MetaNetX MNXR103343

32. Purine-Nucleoside Phosphorylase (Xanthosine) (PUNP7), EC 2.4.2.-, 2.4.2.1
   phosphate + xanthosine <-> alpha-D-Ribose 1-phosphate + Xanthine  (cytoplasm)
   Genes: g.2649.peg.1592 or g.2649.peg.1491
   Rhea 27641; KEGG R02297; MetaNetX MNXR103349

33. Ribonucleoside-Diphosphate Reductase (ADP) (RNDR1), EC 1.17.4.1
   ADP + Reduced thioredoxin -> dADP + H2O + Oxidized thioredoxin  (cytoplasm)
   Genes: (g.2649.peg.717 or g.2649.peg.1633) and g.2649.peg.1529 and g.2649.peg.1495
   KEGG R02017; MetaNetX MNXR104060

34. adenylate kinase (dATP) (ADK7)
   AMP + dATP <-> ADP + dADP  (cytoplasm)
   Genes: 626369.3.991_17.peg

35. guanylate kinase (GMPdATP) (GK2), EC 2.7.4.8
   dATP + GMP <-> dADP + GDP  (cytoplasm)
   Genes: g.2649.peg.114
   MetaNetX MNXR69139

36. ATP:AMP Phosphotransferase Ec:2.7.4.11 (r0345)
   ATP + dAMP(2-) <-> ADP + dADP  (cytoplasm)
   Genes: g.2649.peg.1645
   MetaNetX MNXR68634

37. Ribonucleoside-Diphosphate Reductase (GDP) (RNDR2), EC 1.17.4.1
   GDP + Reduced thioredoxin -> dGDP + H2O + Oxidized thioredoxin  (cytoplasm)
   Genes: g.2649.peg.1495 and (g.2649.peg.1633 or g.2649.peg.717) and g.2649.peg.1529
   KEGG R02019; MetaNetX MNXR104062

38. Ribonucleoside-Diphosphate Reductase (UDP) (RNDR4), EC 1.17.4.1
   Reduced thioredoxin + UDP -> dUDP + H2O + Oxidized thioredoxin  (cytoplasm)
   Genes: g.2649.peg.1495 and (g.2649.peg.717 or g.2649.peg.1633) and g.2649.peg.1529
   KEGG R02018; MetaNetX MNXR104066

39. ribonucleoside-triphosphate reductase (ATP) (RNTR1), EC 1.17.4.2
   ATP + Reduced thioredoxin -> dATP + H2O + Oxidized thioredoxin  (cytoplasm)
   Genes: g.2649.peg.728
   KEGG R02014; MetaNetX MNXR104070

40. ribonucleoside-triphosphate reductase (GTP) (RNTR2), EC 1.17.4.2
   GTP + Reduced thioredoxin -> dGTP + H2O + Oxidized thioredoxin  (cytoplasm)
   Genes: g.2649.peg.728
   KEGG R02020; MetaNetX MNXR104073

41. Nucleoside triphosphate tripolyhydrolase (NTPTP1), EC 3.1.5.1
   dGTP + H2O -> Deoxyguanosine + triphosphate(5-)  (cytoplasm)
   Genes: g.2649.peg.547 or g.2649.peg.408
   MetaNetX MNXR69563

42. adenylate kinase (Inorganic triphosphate) (ADK2), EC 2.7.4.3
   AMP + triphosphate(5-) <-> ADP + Diphosphate  (cytoplasm)
   Genes: g.2649.peg.1645
   MetaNetX MNXR480

43. ribonucleoside-triphosphate reductase (CTP) (RNTR3), EC 1.17.4.2
   CTP + Reduced thioredoxin -> dCTP + H2O + Oxidized thioredoxin  (cytoplasm)
   Genes: g.2649.peg.728
   KEGG R02022; MetaNetX MNXR104076

44. ribonucleoside-triphosphate reductase (UTP) (RNTR4), EC 1.17.4.2
   Reduced thioredoxin + UTP -> dUTP + H2O + Oxidized thioredoxin  (cytoplasm)
   Genes: g.2649.peg.728
   KEGG R02023; MetaNetX MNXR104079

45. Thymidine Kinase (ATP:Thymidine) (TMDK1), EC 2.7.1.145, 2.7.1.21
   ATP + Thymidine -> ADP + dTMP + H+  (cytoplasm)
   Genes: g.2649.peg.618
   KEGG R01567; MetaNetX MNXR104885

46. UMP Kinase (UMPK), EC 2.7.4.14, 2.7.4.22, 2.7.4.4
   ATP + UMP <-> ADP + UDP  (cytoplasm)
   Genes: 626369.3.peg.495
   KEGG R00158; MetaNetX MNXR105118

47. Uridine triphosphate:AMP phosphotransferase (UTPATPT), EC 2.7.4.10
   AMP + UTP <-> ADP + UDP  (cytoplasm)
   Genes: 626369.3.991_17.peg
   MetaNetX MNXR73615

48. Xanthosine hydrolase (XTSNH), EC 3.2.2.8
   H2O + xanthosine -> D-ribose + Xanthine  (cytoplasm)
   Genes: g.2649.peg.1052
   MetaNetX MNXR70077

49. Adenylosuccinate Synthase (ADSS), EC 6.3.4.4
   L-aspartate + GTP + IMP -> N6-(1,2-Dicarboxyethyl)-AMP + GDP + 2 H+ + phosphate  (cytoplasm)
   Genes: 626369.3.866.peg
   Rhea 15756; KEGG R01135; MetaNetX MNXR95495

50. Guanylate Kinase (GMP:ATP) (GK1), EC 2.7.4.8
   ATP + GMP <-> ADP + GDP  (cytoplasm)
   Genes: g.2649.peg.114 or g.2649.peg.114
   Rhea 20783; KEGG R00332; MetaNetX MNXR100144

51. GMP Reductase (GMPR), EC 1.7.1.7
   GMP + 2 H+ + NADPH -> IMP + NADP+ + Ammonium  (cytoplasm)
   Genes: 626369.3.416.peg
   Rhea 17188; KEGG R01134; MetaNetX MNXR100382

52. IMP Dehydrogenase (IMPD), EC 1.1.1.205
   H2O + IMP + NAD+ -> H+ + NADH + Xanthosine 5-phosphate  (cytoplasm)
   Genes: 626369.3.904_19.peg
   Rhea 11711; KEGG R01130; MetaNetX MNXR100830

53. GMP Synthase (GMPS2), EC 6.3.5.2
   ATP + L-glutamine + H2O + Xanthosine 5-phosphate -> AMP + L-glutamate + GMP + 2 H+ + Diphosphate  (cytoplasm)
   Genes: 626369.3.1612_17.peg
   Rhea 11683; KEGG R01231; MetaNetX MNXR100384

Genes: g.2649.peg.285, 626369.3.991_17.peg, g.2649.peg.1645, g.2649.peg.457, g.2649.peg.514, 626369.3.866.peg, g.2649.peg.1395, g.2649.peg.521, g.2649.peg.114, g.2649.peg.109, g.2649.peg.618, g.2649.peg.1491, g.2649.peg.1592, 626369.3.416.peg, 626369.3.1612_17.peg, g.2649.peg.1052, 626369.3.904_19.peg, g.2649.peg.547, g.2649.peg.408, g.2649.peg.717, g.2649.peg.1633, g.2649.peg.1529, g.2649.peg.1495, g.2649.peg.728, 626369.3.316_20.peg, 626369.3.peg.495